ascorbate glutathione cycle

Organism: Zostera marina
Source: ZmarinaCyc enzyme list, placed on PMN pathways by enzyme name (computationally predicted pathway/genome database)

Identifier: PWY-2261
Synonyms: hydrogen peroxide detoxification
Pathway class: Reactive Oxygen Species Degradation
Evidence in the reference record: computational

Summary (from the reference record of this pathway):
Many metabolic processes, including respiration, photosynthetic electron transport and oxidation of glycolate in photorespiration, generate active oxygen species such as singleton oxygen and hydrogen peroxide. The toxic singleton oxygen and hydrogen peroxide can damage membrane lipids and certain enzymes and thus interrupt the cell function. The ascorbate-glutathione cycle scavenges hydrogen peroxide. In this cycle, ascorbate and glutathione are not consumed. They transfer reducing power from NADPH and reduce hydrogen peroxide to H2O. Hydrogen peroxide is reduced to H2O by ascorbate peroxidase using ascorbate, which generates monodehydroascorbate. Monodehydroascorbate is a radical. It can be reduced to ascorbate by monodehydroascorbate reductase. If not reduced rapidly, monodehydroascorbate is disproportionated into ascorbate and dehydroascorbate. Dehydroascorbate is reduced to ascorbate by dehydroascorbate reductase using reduced glutathione as the reducing agent. Oxidized glutathione is in-turn reduced by glutathione reductase using NADPH. The ascorbate-glutathione cycle presents in at least four different subcellular locations including the cytosol, chloroplast, mitochondrion and peroxisome. Studies of the Arabidopsis enzymes of the pathway show that the same set of enzymes, including ascorbate peroxidase, monodehydroascorbate reductase and glutathione reductase, are dual targeted to chloroplast and mitochondrion[PMID 12954611].

Steps:
1. dehydroascorbate + 2 glutathione => L-ascorbate + glutathione disulfide (EC 1.8.5.1; 1.8.5.1-RXN)
   enzyme: dehydroascorbate reductase, encoded by Zosma05g12860, Zosma03g22490, Zosma01g16920, Zosma06g12400, Zosma06g16680, Zosma06g25150
   follows step 4
2. 2 L-ascorbate + hydrogen peroxide + 2 H+ => 2 monodehydroascorbate radical + 2 H2O (EC 1.11.1.11; RXN-3521)
   enzyme: L-ascorbate peroxidase, encoded by Zosma05g07850, Zosma03g14050, Zosma03g21260, Zosma03g21270, Zosma02g15300, Zosma03g37080, Zosma06g27260, Zosma01g42110
   follows step 3
3. H+ + 2 monodehydroascorbate radical + NADPH => 2 L-ascorbate + NADP+ + 2 H+ (EC 1.6.5; RXN-3522)
   no enzyme is linked to this step in the database
4. 2 monodehydroascorbate radical => L-ascorbate + dehydroascorbate + 2 H+ (RXN-3523; spontaneous)
   follows step 2

Genes (14): Zosma05g12860, Zosma03g22490, Zosma01g16920, Zosma06g12400, Zosma06g16680, Zosma06g25150, Zosma05g07850, Zosma03g14050, Zosma03g21260, Zosma03g21270, Zosma02g15300, Zosma03g37080, Zosma06g27260, Zosma01g42110
